# Galactose metabolism - Melaminivora suipulveris
KEGG pathway mela00052
Organism: Melaminivora suipulveris (Prokaryotes > Bacteria > Betaproteobacteria > Melaminivora)
Genes are placed on KEGG's reference pathway by orthology. The organism may not use every step.
Class: Metabolism > Carbohydrate metabolism

Reactions:
  UDP-alpha-D-galactose <=> UDP-glucose. UDP-glucose <=> UDP-alpha-D-galactose (R00291, EC 5.1.3.2). Catalysed by UDP-glucose 4-epimerase: C6568_12820.
  alpha-D-Glucose <=> alpha-D-Glucose 6-phosphate. ATP + alpha-D-Glucose <=> ADP + alpha-D-Glucose 6-phosphate (R01786, EC 2.7.1.2). Catalysed by glucokinase: C6568_06135.
  D-Glucose 1-phosphate <=> UDP-glucose. UTP + D-Glucose 1-phosphate <=> Diphosphate + UDP-glucose (R00289, EC 2.7.7.9). Catalysed by UTP--glucose-1-phosphate uridylyltransferase: galU (C6568_14540).
